[NiFe] hydrogenase maturation in Streptomyces acidicola

Class: Protein modification. Proteins placed by automatic annotation (unreviewed entries).

Member. Genes: hypF (FPZ41_19185, A0A5N8WT57)
  C-terminal L-cysteinyl-[HypE protein] + carbamoyl phosphate + ATP + H2O = C-terminal S-carboxamide-L-cysteinyl-[HypE protein] + AMP + phosphate + diphosphate + H(+) [RHEA:55636]
